Plant polysaccharide degradation in Bifidobacterium coryneforme Bma6
Subsystem of AGORA2 Bifidobacterium coryneforme Bma6, a genome-scale metabolic model of Bifidobacterium coryneforme Bma6, version 2.01. It holds 7 reactions and 6 genes.

- Arabinotriose + 2 H2O => 3 L-arabinose in the extracellular space. arabinotriose arabinosidase (EC 3.2.1.55), encoded by Bifidobacterium_coryneforme_Bma6__.RAST.CDS.18.
- H2O + Stachyose <=> D-Galactose + Raffinose in the cytosol. a-galactosidase (stachyose) (EC 3.2.1.22), encoded by Bifidobacterium_coryneforme_Bma6__.RAST.CDS.53 or Bifidobacterium_coryneforme_Bma6__.RAST.CDS.99.
- H2O + Raffinose => D-Galactose + Sucrose in the cytosol. Raffinose galactohydrolase (EC 3.2.1.22), encoded by Bifidobacterium_coryneforme_Bma6__.RAST.CDS.99 or Bifidobacterium_coryneforme_Bma6__.RAST.CDS.53.
- H2O + Sucrose => D-Fructose + D-glucose in the cytosol. sucrose hydrolyzing enzyme (EC 3.2.1.26), encoded by Bifidobacterium_coryneforme_Bma6__.RAST.CDS.104.
- H2O + Raffinose => D-Fructose + Melibiose in the cytosol. raffinose hydrolyzing enzyme (EC 3.2.1.26), encoded by Bifidobacterium_coryneforme_Bma6__.RAST.CDS.123 or Bifidobacterium_coryneforme_Bma6__.RAST.CDS.419.
- H2O + Melibiose => D-Galactose + D-glucose in the cytosol. a-galactosidase (melibiose) (EC 3.2.1.22), encoded by Bifidobacterium_coryneforme_Bma6__.RAST.CDS.99 or Bifidobacterium_coryneforme_Bma6__.RAST.CDS.53.
- 527 H2O + Oat spelt xylan => 528 aldehydo-D-xylose in the extracellular space. Xylan degradation, assumed extracellular (EC 3.2.1.8), no gene assigned.